Organism: Ralstonia pseudosolanacearum GMI1000, genome GCF_000009125.1 (Betaproteobacteria); 2 of 6 orthologous groups of one pathway present.

- RnfB, Na+-translocating ferredoxin:NAD+ oxidoreductase RNF, RnfB subunit (COG2878; EC 7.2.1.2): RS_RS04980 (WP_011000958.1, 268 aa)
- RnfG, Na+-translocating ferredoxin:NAD+ oxidoreductase RNF, RnfG subunit (COG4659; EC 7.2.1.2): RS_RS03060 (WP_011000568.1, 171 aa), RS_RS20575 (WP_011004018.1, 186 aa)
Not found in this genome: RnfA (COG4657), RnfC (COG4656), RnfD (COG4658), RnfE (COG4660)

Pathway or system: Na+-translocating Fd:NADH oxidoreductase.
